# Phytohormone action > strigolactone

Organism: Tripterygium wilfordii
Source: MapMan bin assignment (PLAZA 5.0)

Phytohormone action > strigolactone > biosynthesis (7):
TWI14G0524 TWI34G0336 TWI63G0812 TWI34G1114 TWI34G0518 TWI12G0096 TWI73G1224

Phytohormone action > strigolactone > perception and signal transduction (20):
- TWI12G0708
- TWI14G0201
- TWI15G0257
- TWI31G1030
- TWI32G0801
- TWI34G0103
- TWI34G0712
- TWI34G1191
- TWI34G1875
- TWI38G1516
- TWI53G0616
- TWI53G1675
- TWI53G1685
- TWI60G1022
- TWI63G1135
- TWI73G1249
- TWI74G0670
- TWI74G1685
- TWI77G0171
- TWI79G1733

Identifier: 11.9
Parent bin: Phytohormone action
Child terms with annotated genes: Phytohormone action > strigolactone > biosynthesis (7); Phytohormone action > strigolactone > perception and signal transduction (20)
